Fatty acid biosynthesis in Leptospira koniambonensis

Class: Lipid metabolism. Proteins placed by automatic annotation (unreviewed entries).

Member: 3-oxoacyl-[acyl-carrier-protein] reductase (EC 1.1.1.100). Genes: fabG (EHQ52_19455, A0A4R9J2Q8)
  a (3R)-hydroxyacyl-[ACP] + NADP(+) = a 3-oxoacyl-[ACP] + NADPH + H(+) [RHEA:17397]
Other members. Genes: acpP (EHQ52_19460, A0A4R9J200)
